7-cyano-7-deazaguanine biosynthesis in Polystyrenella longa

Class: Purine metabolism. Proteins placed by automatic annotation (unreviewed entries).

Member: 6-carboxytetrahydropterin synthase (EC 4.1.2.50). Genes: queD_1 (Pla110_02970, A0A518CH96), queD_2 (Pla110_22770, A0A518CMT5)
  7,8-dihydroneopterin 3'-triphosphate + H2O = 6-carboxy-5,6,7,8-tetrahydropterin + triphosphate + acetaldehyde + 2 H(+) [RHEA:27966]
Member: 7-carboxy-7-deazaguanine synthase (EC 4.3.99.3). Genes: queE (Pla110_38710, A0A518CSC6)
  6-carboxy-5,6,7,8-tetrahydropterin + H(+) = 7-carboxy-7-carbaguanine + NH4(+) [RHEA:27974]
Member: 7-cyano-7-deazaguanine synthase (EC 6.3.4.20). Genes: queC (Pla110_02690, A0A518CH59)
  7-carboxy-7-carbaguanine + NH4(+) + 2 ATP = 7-cyano-7-carbaguanine + 2 AMP + 2 diphosphate + 2 H(+) [RHEA:27982]
